Type VIII secretion system in Pontibacter korlensis X14-1T

Genome GCF_000973725.1 (Bacteroidota); 3 of 4 orthologous groups present.

- CsgA, Curli fimbriae curlin subunit, CsgA/CsgB family (COG6058): PKOR_RS12685 (WP_046311200.1, 379 aa)
- CsgE, Type VIII secretion (curli biogenesis) periplasmic component CsgE (COG6060): PKOR_RS23510 (WP_052738843.1, 139 aa)
- CsgF, Type VIII secretion (curli biogenesis) assembly factor CsgF (COG6061): PKOR_RS12670 (WP_046311197.1, 142 aa)
Not found in this genome: CsgC (COG6059)
